Regulon: GSMUA_Achr10G03980_001 targets (part 2 of 2)
Species: Musa acuminata
Database: PlantRegMap
Method: promoter scan with the factor's binding motif, no further support

Genes with the motif in their promoter, continued:
GSMUA_Achr5G12920_001, GSMUA_Achr5G13140_001, GSMUA_Achr5G13150_001, GSMUA_Achr5G13670_001, GSMUA_Achr5G13680_001, GSMUA_Achr5G13760_001, GSMUA_Achr5G13930_001, GSMUA_Achr5G14050_001, GSMUA_Achr5G14060_001, GSMUA_Achr5G14420_001, GSMUA_Achr5G14560_001, GSMUA_Achr5G14790_001, GSMUA_Achr5G14820_001, GSMUA_Achr5G14900_001, GSMUA_Achr5G15010_001, GSMUA_Achr5G15530_001, GSMUA_Achr5G15560_001, GSMUA_Achr5G16340_001, GSMUA_Achr5G16360_001, GSMUA_Achr5G16470_001, GSMUA_Achr5G16510_001, GSMUA_Achr5G17140_001, GSMUA_Achr5G17910_001, GSMUA_Achr5G18130_001, GSMUA_Achr5G18460_001,
GSMUA_Achr5G18480_001, GSMUA_Achr5G18920_001, GSMUA_Achr5G19320_001, GSMUA_Achr5G19400_001, GSMUA_Achr5G19410_001, GSMUA_Achr5G19490_001, GSMUA_Achr5G20150_001, GSMUA_Achr5G20230_001, GSMUA_Achr5G20350_001, GSMUA_Achr5G20550_001, GSMUA_Achr5G20790_001, GSMUA_Achr5G20910_001, GSMUA_Achr5G21510_001, GSMUA_Achr5G21770_001, GSMUA_Achr5G21820_001, GSMUA_Achr5G22660_001, GSMUA_Achr5G22860_001, GSMUA_Achr5G22920_001, GSMUA_Achr5G23720_001, GSMUA_Achr5G23770_001, GSMUA_Achr5G23870_001, GSMUA_Achr5G24180_001, GSMUA_Achr5G24520_001, GSMUA_Achr5G24570_001, GSMUA_Achr5G25080_001,
GSMUA_Achr5G25180_001, GSMUA_Achr5G25280_001, GSMUA_Achr5G25290_001, GSMUA_Achr5G25320_001, GSMUA_Achr5G25380_001, GSMUA_Achr5G25470_001, GSMUA_Achr5G25800_001, GSMUA_Achr5G26090_001, GSMUA_Achr5G26232_001, GSMUA_Achr5G26400_001, GSMUA_Achr5G26680_001, GSMUA_Achr5G27000_001, GSMUA_Achr5G27140_001, GSMUA_Achr5G27280_001, GSMUA_Achr5G27380_001, GSMUA_Achr5G27860_001, GSMUA_Achr5G28100_001, GSMUA_Achr5G28960_001, GSMUA_Achr5G29100_001, GSMUA_Achr5G29250_001, GSMUA_Achr5G29370_001, GSMUA_Achr5G29430_001, GSMUA_Achr5G29570_001, GSMUA_Achr6G00080_001, GSMUA_Achr6G00250_001,
GSMUA_Achr6G00650_001, GSMUA_Achr6G01190_001, GSMUA_Achr6G01430_001, GSMUA_Achr6G01600_001, GSMUA_Achr6G01670_001, GSMUA_Achr6G02100_001, GSMUA_Achr6G02420_001, GSMUA_Achr6G02620_001, GSMUA_Achr6G04490_001, GSMUA_Achr6G04690_001, GSMUA_Achr6G04840_001, GSMUA_Achr6G05320_001, GSMUA_Achr6G05490_001, GSMUA_Achr6G05630_001, GSMUA_Achr6G05740_001, GSMUA_Achr6G05910_001, GSMUA_Achr6G06050_001, GSMUA_Achr6G06140_001, GSMUA_Achr6G06930_001, GSMUA_Achr6G07070_001, GSMUA_Achr6G07090_001, GSMUA_Achr6G07200_001, GSMUA_Achr6G07470_001, GSMUA_Achr6G07540_001, GSMUA_Achr6G07650_001,
GSMUA_Achr6G07770_001, GSMUA_Achr6G07800_001, GSMUA_Achr6G08230_001, GSMUA_Achr6G08240_001, GSMUA_Achr6G08650_001, GSMUA_Achr6G08850_001, GSMUA_Achr6G08990_001, GSMUA_Achr6G09250_001, GSMUA_Achr6G09450_001, GSMUA_Achr6G09550_001, GSMUA_Achr6G09570_001, GSMUA_Achr6G10110_001, GSMUA_Achr6G10500_001, GSMUA_Achr6G10510_001, GSMUA_Achr6G10560_001, GSMUA_Achr6G10940_001, GSMUA_Achr6G11080_001, GSMUA_Achr6G11750_001, GSMUA_Achr6G12350_001, GSMUA_Achr6G12890_001, GSMUA_Achr6G13120_001, GSMUA_Achr6G13170_001, GSMUA_Achr6G13410_001, GSMUA_Achr6G13820_001, GSMUA_Achr6G13830_001,
GSMUA_Achr6G13970_001, GSMUA_Achr6G14520_001, GSMUA_Achr6G14750_001, GSMUA_Achr6G14830_001, GSMUA_Achr6G14840_001, GSMUA_Achr6G14870_001, GSMUA_Achr6G14900_001, GSMUA_Achr6G15202_001, GSMUA_Achr6G15670_001, GSMUA_Achr6G15950_001, GSMUA_Achr6G16120_001, GSMUA_Achr6G16420_001, GSMUA_Achr6G16790_001, GSMUA_Achr6G17050_001, GSMUA_Achr6G17130_001, GSMUA_Achr6G17340_001, GSMUA_Achr6G17360_001, GSMUA_Achr6G17370_001, GSMUA_Achr6G17480_001, GSMUA_Achr6G18080_001, GSMUA_Achr6G18190_001, GSMUA_Achr6G19060_001, GSMUA_Achr6G19170_001, GSMUA_Achr6G19770_001, GSMUA_Achr6G20310_001,
GSMUA_Achr6G20350_001, GSMUA_Achr6G20760_001, GSMUA_Achr6G20840_001, GSMUA_Achr6G21370_001, GSMUA_Achr6G21760_001, GSMUA_Achr6G21820_001, GSMUA_Achr6G21890_001, GSMUA_Achr6G22280_001, GSMUA_Achr6G22790_001, GSMUA_Achr6G22800_001, GSMUA_Achr6G23290_001, GSMUA_Achr6G23690_001, GSMUA_Achr6G23790_001, GSMUA_Achr6G24150_001, GSMUA_Achr6G24570_001, GSMUA_Achr6G24660_001, GSMUA_Achr6G24820_001, GSMUA_Achr6G24870_001, GSMUA_Achr6G25480_001, GSMUA_Achr6G25830_001, GSMUA_Achr6G26320_001, GSMUA_Achr6G26630_001, GSMUA_Achr6G26770_001, GSMUA_Achr6G27430_001, GSMUA_Achr6G27960_001,
GSMUA_Achr6G28140_001, GSMUA_Achr6G28840_001, GSMUA_Achr6G29140_001, GSMUA_Achr6G29320_001, GSMUA_Achr6G29610_001, GSMUA_Achr6G29640_001, GSMUA_Achr6G29890_001, GSMUA_Achr6G30120_001, GSMUA_Achr6G30200_001, GSMUA_Achr6G31130_001, GSMUA_Achr6G31270_001, GSMUA_Achr6G31300_001, GSMUA_Achr6G31390_001, GSMUA_Achr6G31610_001, GSMUA_Achr6G31650_001, GSMUA_Achr6G32100_001, GSMUA_Achr6G32240_001, GSMUA_Achr6G32910_001, GSMUA_Achr6G33550_001, GSMUA_Achr6G33560_001, GSMUA_Achr6G33610_001, GSMUA_Achr6G34160_001, GSMUA_Achr6G34530_001, GSMUA_Achr6G34540_001, GSMUA_Achr6G34740_001,
GSMUA_Achr6G35030_001, GSMUA_Achr6G35100_001, GSMUA_Achr6G35110_001, GSMUA_Achr6G35123_001, GSMUA_Achr6G35720_001, GSMUA_Achr6G35790_001, GSMUA_Achr6G35880_001, GSMUA_Achr6G36360_001, GSMUA_Achr6G36450_001, GSMUA_Achr6G36460_001, GSMUA_Achr6G36490_001, GSMUA_Achr6G36630_001, GSMUA_Achr6G36770_001, GSMUA_Achr7G00830_001, GSMUA_Achr7G01120_001, GSMUA_Achr7G01150_001, GSMUA_Achr7G01190_001, GSMUA_Achr7G01610_001, GSMUA_Achr7G01840_001, GSMUA_Achr7G02620_001, GSMUA_Achr7G02690_001, GSMUA_Achr7G02990_001, GSMUA_Achr7G03400_001, GSMUA_Achr7G03410_001, GSMUA_Achr7G03490_001,
GSMUA_Achr7G03520_001, GSMUA_Achr7G03530_001, GSMUA_Achr7G03550_001, GSMUA_Achr7G03940_001, GSMUA_Achr7G03950_001, GSMUA_Achr7G04500_001, GSMUA_Achr7G04502_001, GSMUA_Achr7G04590_001, GSMUA_Achr7G04980_001, GSMUA_Achr7G05210_001, GSMUA_Achr7G05270_001, GSMUA_Achr7G05330_001, GSMUA_Achr7G05780_001, GSMUA_Achr7G05790_001, GSMUA_Achr7G05890_001, GSMUA_Achr7G06120_001, GSMUA_Achr7G06430_001, GSMUA_Achr7G06440_001, GSMUA_Achr7G06540_001, GSMUA_Achr7G06650_001, GSMUA_Achr7G06780_001, GSMUA_Achr7G07730_001, GSMUA_Achr7G08100_001, GSMUA_Achr7G08170_001, GSMUA_Achr7G08390_001,
GSMUA_Achr7G08400_001, GSMUA_Achr7G08590_001, GSMUA_Achr7G08840_001, GSMUA_Achr7G08970_001, GSMUA_Achr7G10520_001, GSMUA_Achr7G10720_001, GSMUA_Achr7G11110_001, GSMUA_Achr7G11250_001, GSMUA_Achr7G11260_001, GSMUA_Achr7G11270_001, GSMUA_Achr7G11690_001, GSMUA_Achr7G11770_001, GSMUA_Achr7G11840_001, GSMUA_Achr7G12060_001, GSMUA_Achr7G12300_001, GSMUA_Achr7G12520_001, GSMUA_Achr7G13640_001, GSMUA_Achr7G13680_001, GSMUA_Achr7G13930_001, GSMUA_Achr7G13940_001, GSMUA_Achr7G14440_001, GSMUA_Achr7G14580_001, GSMUA_Achr7G14630_001, GSMUA_Achr7G15650_001, GSMUA_Achr7G15840_001,
GSMUA_Achr7G16100_001, GSMUA_Achr7G16730_001, GSMUA_Achr7G16850_001, GSMUA_Achr7G18220_001, GSMUA_Achr7G18740_001, GSMUA_Achr7G19060_001, GSMUA_Achr7G19970_001, GSMUA_Achr7G20120_001, GSMUA_Achr7G20190_001, GSMUA_Achr7G20380_001, GSMUA_Achr7G20430_001, GSMUA_Achr7G20650_001, GSMUA_Achr7G20880_001, GSMUA_Achr7G21330_001, GSMUA_Achr7G21520_001, GSMUA_Achr7G21740_001, GSMUA_Achr7G21910_001, GSMUA_Achr7G22000_001, GSMUA_Achr7G22510_001, GSMUA_Achr7G22570_001, GSMUA_Achr7G22580_001, GSMUA_Achr7G22620_001, GSMUA_Achr7G22680_001, GSMUA_Achr7G22940_001, GSMUA_Achr7G23850_001,
GSMUA_Achr7G24650_001, GSMUA_Achr7G24770_001, GSMUA_Achr7G25200_001, GSMUA_Achr7G25550_001, GSMUA_Achr7G26250_001, GSMUA_Achr7G26460_001, GSMUA_Achr7G26720_001, GSMUA_Achr7G26950_001, GSMUA_Achr7G27090_001, GSMUA_Achr7G27170_001, GSMUA_Achr7G27180_001, GSMUA_Achr7G27400_001, GSMUA_Achr7G27560_001, GSMUA_Achr8G00660_001, GSMUA_Achr8G00670_001, GSMUA_Achr8G00720_001, GSMUA_Achr8G01330_001, GSMUA_Achr8G01860_001, GSMUA_Achr8G01920_001, GSMUA_Achr8G01930_001, GSMUA_Achr8G02270_001, GSMUA_Achr8G02350_001, GSMUA_Achr8G02690_001, GSMUA_Achr8G02700_001, GSMUA_Achr8G02710_001,
GSMUA_Achr8G02890_001, GSMUA_Achr8G02900_001, GSMUA_Achr8G02930_001, GSMUA_Achr8G03190_001, GSMUA_Achr8G03410_001, GSMUA_Achr8G03450_001, GSMUA_Achr8G03570_001, GSMUA_Achr8G03640_001, GSMUA_Achr8G03650_001, GSMUA_Achr8G03700_001, GSMUA_Achr8G03750_001, GSMUA_Achr8G03850_001, GSMUA_Achr8G03930_001, GSMUA_Achr8G04120_001, GSMUA_Achr8G04250_001, GSMUA_Achr8G04550_001, GSMUA_Achr8G04850_001, GSMUA_Achr8G04860_001, GSMUA_Achr8G04950_001, GSMUA_Achr8G05550_001, GSMUA_Achr8G05740_001, GSMUA_Achr8G05800_001, GSMUA_Achr8G05820_001, GSMUA_Achr8G06192_001, GSMUA_Achr8G06410_001,
GSMUA_Achr8G06550_001, GSMUA_Achr8G06570_001, GSMUA_Achr8G07960_001, GSMUA_Achr8G08210_001, GSMUA_Achr8G08800_001, GSMUA_Achr8G09022_001, GSMUA_Achr8G09023_001, GSMUA_Achr8G09024_001, GSMUA_Achr8G09440_001, GSMUA_Achr8G09810_001, GSMUA_Achr8G10040_001, GSMUA_Achr8G10210_001, GSMUA_Achr8G10340_001, GSMUA_Achr8G10590_001, GSMUA_Achr8G11160_001, GSMUA_Achr8G11280_001, GSMUA_Achr8G11390_001, GSMUA_Achr8G11860_001, GSMUA_Achr8G11960_001, GSMUA_Achr8G12030_001, GSMUA_Achr8G12040_001, GSMUA_Achr8G12460_001, GSMUA_Achr8G12730_001, GSMUA_Achr8G12810_001, GSMUA_Achr8G13220_001,
GSMUA_Achr8G13490_001, GSMUA_Achr8G13590_001, GSMUA_Achr8G13592_001, GSMUA_Achr8G13920_001, GSMUA_Achr8G14020_001, GSMUA_Achr8G14110_001, GSMUA_Achr8G14122_001, GSMUA_Achr8G14170_001, GSMUA_Achr8G14600_001, GSMUA_Achr8G14680_001, GSMUA_Achr8G14990_001, GSMUA_Achr8G15070_001, GSMUA_Achr8G15230_001, GSMUA_Achr8G15360_001, GSMUA_Achr8G15500_001, GSMUA_Achr8G15760_001, GSMUA_Achr8G15980_001, GSMUA_Achr8G16540_001, GSMUA_Achr8G16880_001, GSMUA_Achr8G17000_001, GSMUA_Achr8G17200_001, GSMUA_Achr8G17220_001, GSMUA_Achr8G17310_001, GSMUA_Achr8G17680_001, GSMUA_Achr8G18410_001,
GSMUA_Achr8G18480_001, GSMUA_Achr8G18720_001, GSMUA_Achr8G19080_001, GSMUA_Achr8G19090_001, GSMUA_Achr8G19120_001, GSMUA_Achr8G19130_001, GSMUA_Achr8G19310_001, GSMUA_Achr8G19570_001, GSMUA_Achr8G19720_001, GSMUA_Achr8G19740_001, GSMUA_Achr8G19830_001, GSMUA_Achr8G19890_001, GSMUA_Achr8G20770_001, GSMUA_Achr8G20990_001, GSMUA_Achr8G21130_001, GSMUA_Achr8G22060_001, GSMUA_Achr8G22110_001, GSMUA_Achr8G22220_001, GSMUA_Achr8G22240_001, GSMUA_Achr8G22700_001, GSMUA_Achr8G22780_001, GSMUA_Achr8G22980_001, GSMUA_Achr8G23430_001, GSMUA_Achr8G24180_001, GSMUA_Achr8G24870_001,
GSMUA_Achr8G24960_001, GSMUA_Achr8G25250_001, GSMUA_Achr8G25590_001, GSMUA_Achr8G25610_001, GSMUA_Achr8G25690_001, GSMUA_Achr8G25760_001, GSMUA_Achr8G26070_001, GSMUA_Achr8G26230_001, GSMUA_Achr8G26270_001, GSMUA_Achr8G26350_001, GSMUA_Achr8G26450_001, GSMUA_Achr8G26540_001, GSMUA_Achr8G27190_001, GSMUA_Achr8G27490_001, GSMUA_Achr8G27970_001, GSMUA_Achr8G28230_001, GSMUA_Achr8G28263_001, GSMUA_Achr8G28264_001, GSMUA_Achr8G28290_001, GSMUA_Achr8G28430_001, GSMUA_Achr8G28940_001, GSMUA_Achr8G30300_001, GSMUA_Achr8G30610_001, GSMUA_Achr8G30950_001, GSMUA_Achr8G31150_001,
GSMUA_Achr8G31290_001, GSMUA_Achr8G31440_001, GSMUA_Achr8G31540_001, GSMUA_Achr8G31750_001, GSMUA_Achr8G31760_001, GSMUA_Achr8G32810_001, GSMUA_Achr8G33120_001, GSMUA_Achr8G33160_001, GSMUA_Achr8G33850_001, GSMUA_Achr9G00250_001, GSMUA_Achr9G00580_001, GSMUA_Achr9G00770_001, GSMUA_Achr9G01000_001, GSMUA_Achr9G01070_001, GSMUA_Achr9G01550_001, GSMUA_Achr9G02360_001, GSMUA_Achr9G02390_001, GSMUA_Achr9G02550_001, GSMUA_Achr9G02660_001, GSMUA_Achr9G03180_001, GSMUA_Achr9G03260_001, GSMUA_Achr9G03880_001, GSMUA_Achr9G03890_001, GSMUA_Achr9G04040_001, GSMUA_Achr9G04790_001,
GSMUA_Achr9G05260_001, GSMUA_Achr9G05330_001, GSMUA_Achr9G05470_001, GSMUA_Achr9G05520_001, GSMUA_Achr9G05580_001, GSMUA_Achr9G05980_001, GSMUA_Achr9G06400_001, GSMUA_Achr9G06430_001, GSMUA_Achr9G06460_001, GSMUA_Achr9G06580_001, GSMUA_Achr9G06820_001, GSMUA_Achr9G06920_001, GSMUA_Achr9G07270_001, GSMUA_Achr9G07280_001, GSMUA_Achr9G08530_001, GSMUA_Achr9G08660_001, GSMUA_Achr9G08670_001, GSMUA_Achr9G08680_001, GSMUA_Achr9G08690_001, GSMUA_Achr9G08840_001, GSMUA_Achr9G09130_001, GSMUA_Achr9G09210_001, GSMUA_Achr9G09260_001, GSMUA_Achr9G09530_001, GSMUA_Achr9G09540_001,
GSMUA_Achr9G09680_001, GSMUA_Achr9G10270_001, GSMUA_Achr9G10290_001, GSMUA_Achr9G10510_001, GSMUA_Achr9G10610_001, GSMUA_Achr9G11192_001, GSMUA_Achr9G11440_001, GSMUA_Achr9G11460_001, GSMUA_Achr9G12170_001, GSMUA_Achr9G12280_001, GSMUA_Achr9G12410_001, GSMUA_Achr9G12530_001, GSMUA_Achr9G12770_001, GSMUA_Achr9G12780_001, GSMUA_Achr9G12790_001, GSMUA_Achr9G12910_001, GSMUA_Achr9G13240_001, GSMUA_Achr9G14330_001, GSMUA_Achr9G14990_001, GSMUA_Achr9G15400_001, GSMUA_Achr9G15530_001, GSMUA_Achr9G15570_001, GSMUA_Achr9G15610_001, GSMUA_Achr9G15720_001, GSMUA_Achr9G15830_001,
GSMUA_Achr9G16020_001, GSMUA_Achr9G16340_001, GSMUA_Achr9G16390_001, GSMUA_Achr9G17120_001, GSMUA_Achr9G17400_001, GSMUA_Achr9G17620_001, GSMUA_Achr9G17630_001, GSMUA_Achr9G17640_001, GSMUA_Achr9G17650_001, GSMUA_Achr9G18000_001, GSMUA_Achr9G18380_001, GSMUA_Achr9G18430_001, GSMUA_Achr9G18700_001, GSMUA_Achr9G19500_001, GSMUA_Achr9G20140_001, GSMUA_Achr9G21090_001, GSMUA_Achr9G21500_001, GSMUA_Achr9G22470_001, GSMUA_Achr9G22630_001, GSMUA_Achr9G22670_001, GSMUA_Achr9G23900_001, GSMUA_Achr9G23940_001, GSMUA_Achr9G24150_001, GSMUA_Achr9G24700_001, GSMUA_Achr9G25320_001,
GSMUA_Achr9G25460_001, GSMUA_Achr9G25550_001, GSMUA_Achr9G25660_001, GSMUA_Achr9G25710_001, GSMUA_Achr9G25820_001, GSMUA_Achr9G25860_001, GSMUA_Achr9G26560_001, GSMUA_Achr9G26570_001, GSMUA_Achr9G26950_001, GSMUA_Achr9G26960_001, GSMUA_Achr9G27130_001, GSMUA_Achr9G27610_001, GSMUA_Achr9G27720_001, GSMUA_Achr9G27780_001, GSMUA_Achr9G27810_001, GSMUA_Achr9G28590_001, GSMUA_Achr9G29080_001, GSMUA_Achr9G29130_001, GSMUA_Achr9G29700_001, GSMUA_Achr9G29770_001, GSMUA_Achr9G29870_001, GSMUA_Achr9G30540_001, GSMUA_Achr9G30630_001, GSMUA_Achr9G30710_001, GSMUA_Achr9G30850_001,
GSMUA_AchrUn_randomG00720_001, GSMUA_AchrUn_randomG01330_001, GSMUA_AchrUn_randomG01390_001, GSMUA_AchrUn_randomG01620_001, GSMUA_AchrUn_randomG01660_001, GSMUA_AchrUn_randomG01880_001, GSMUA_AchrUn_randomG02560_001, GSMUA_AchrUn_randomG02570_001, GSMUA_AchrUn_randomG02730_001, GSMUA_AchrUn_randomG02830_001, GSMUA_AchrUn_randomG02980_001, GSMUA_AchrUn_randomG03130_001, GSMUA_AchrUn_randomG03530_001, GSMUA_AchrUn_randomG04170_001, GSMUA_AchrUn_randomG04590_001, GSMUA_AchrUn_randomG04710_001, GSMUA_AchrUn_randomG04830_001, GSMUA_AchrUn_randomG05000_001, GSMUA_AchrUn_randomG05170_001, GSMUA_AchrUn_randomG05310_001, GSMUA_AchrUn_randomG05520_001, GSMUA_AchrUn_randomG05540_001, GSMUA_AchrUn_randomG05820_001, GSMUA_AchrUn_randomG06110_001, GSMUA_AchrUn_randomG06150_001,
GSMUA_AchrUn_randomG06630_001, GSMUA_AchrUn_randomG06920_001, GSMUA_AchrUn_randomG07100_001, GSMUA_AchrUn_randomG07580_001, GSMUA_AchrUn_randomG07860_001, GSMUA_AchrUn_randomG07880_001, GSMUA_AchrUn_randomG08360_001, GSMUA_AchrUn_randomG08860_001, GSMUA_AchrUn_randomG09110_001, GSMUA_AchrUn_randomG09450_001, GSMUA_AchrUn_randomG09610_001, GSMUA_AchrUn_randomG10070_001, GSMUA_AchrUn_randomG10080_001, GSMUA_AchrUn_randomG10120_001, GSMUA_AchrUn_randomG10200_001, GSMUA_AchrUn_randomG10220_001, GSMUA_AchrUn_randomG10460_001, GSMUA_AchrUn_randomG10890_001, GSMUA_AchrUn_randomG11010_001, GSMUA_AchrUn_randomG11020_001, GSMUA_AchrUn_randomG11730_001, GSMUA_AchrUn_randomG11790_001, GSMUA_AchrUn_randomG12630_001, GSMUA_AchrUn_randomG12830_001, GSMUA_AchrUn_randomG13600_001,
GSMUA_AchrUn_randomG13800_001, GSMUA_AchrUn_randomG14140_001, GSMUA_AchrUn_randomG14170_001, GSMUA_AchrUn_randomG14650_001, GSMUA_AchrUn_randomG14730_001, GSMUA_AchrUn_randomG15450_001, GSMUA_AchrUn_randomG15530_001, GSMUA_AchrUn_randomG15560_001, GSMUA_AchrUn_randomG16390_001, GSMUA_AchrUn_randomG16590_001, GSMUA_AchrUn_randomG16670_001, GSMUA_AchrUn_randomG17040_001, GSMUA_AchrUn_randomG17050_001, GSMUA_AchrUn_randomG17650_001, GSMUA_AchrUn_randomG17660_001, GSMUA_AchrUn_randomG17870_001, GSMUA_AchrUn_randomG18150_001, GSMUA_AchrUn_randomG18690_001, GSMUA_AchrUn_randomG19260_001, GSMUA_AchrUn_randomG19700_001, GSMUA_AchrUn_randomG19720_001, GSMUA_AchrUn_randomG19850_001, GSMUA_AchrUn_randomG19890_001, GSMUA_AchrUn_randomG20140_001, GSMUA_AchrUn_randomG20170_001,
GSMUA_AchrUn_randomG20520_001, GSMUA_AchrUn_randomG20620_001, GSMUA_AchrUn_randomG20810_001, GSMUA_AchrUn_randomG21020_001, GSMUA_AchrUn_randomG21490_001, GSMUA_AchrUn_randomG21610_001, GSMUA_AchrUn_randomG21750_001, GSMUA_AchrUn_randomG21760_001, GSMUA_AchrUn_randomG21770_001, GSMUA_AchrUn_randomG21840_001, GSMUA_AchrUn_randomG22030_001, GSMUA_AchrUn_randomG22110_001, GSMUA_AchrUn_randomG22240_001, GSMUA_AchrUn_randomG22400_001, GSMUA_AchrUn_randomG22410_001, GSMUA_AchrUn_randomG22580_001, GSMUA_AchrUn_randomG22700_001, GSMUA_AchrUn_randomG22970_001, GSMUA_AchrUn_randomG23220_001, GSMUA_AchrUn_randomG23740_001, GSMUA_AchrUn_randomG24390_001, GSMUA_AchrUn_randomG24800_001, GSMUA_AchrUn_randomG25030_001, GSMUA_AchrUn_randomG25620_001, GSMUA_AchrUn_randomG26000_001,
GSMUA_AchrUn_randomG26130_001, GSMUA_AchrUn_randomG26360_001, GSMUA_AchrUn_randomG26490_001, GSMUA_AchrUn_randomG26730_001, GSMUA_AchrUn_randomG26840_001, GSMUA_AchrUn_randomG27020_001, GSMUA_AchrUn_randomG28450_001, GSMUA_AchrUn_randomG28720_001, GSMUA_AchrUn_randomG28820_001
